GDP-L-fucose biosynthesis I (from GDP-D-mannose)

Organism: Brachypodium distachyon
Source: BrachypodiumCyc table of 20230103 (computationally predicted pathway/genome database)

Identifier: PWY-66
Synonyms: GDP-L-fucose biosynthesis I (de novo synthesis)
Pathway class: GDP-sugar Biosynthesis
Linked pathways: GDP-α-D-mannose -> GDP-mannose biosynthesis; GDP-α-D-mannose -> GDP-mannose biosynthesis
Evidence in the reference record: experimental

Summary (from the reference record of this pathway):
General Information: L-Fucose is an important monosaccharide found in a diverse array of organisms. It is a carbohydrate component of bacterial lipopolysaccharides, mammalian and plant glycoproteins (such as the human antigenic glycoproteins or glycolipids of erythrocyte membranes) and various plant cell wall polysaccharides. It is found in xyloglucans and rhamnogalacturonans I and II. Fucosylation is performed by fucosyltransferases which require the activated form GDP-L-fucose (GDP-Fuc) as the donor substrate. The formation of UDP-Fuc occurs via two routes: a) a de novo synthesis route from GDP-D-mannose (this pathway), and b) a salvage pathway leading to the formation of UDP-Fuc from free L-fucose (GDP-L-fucose biosynthesis II (from L-fucose)). Key Notes on the Enzymes: The de novo synthesis of GDP-Fuc from GDP-D-mannose (GDP-Man) comprises three catalytic steps, a 4,6-dehydration, a 3,5-epimerization, and a 4-reduction. The first reaction step is catalyzed by GDP-D-mannose-4,6-dehydratase which involved the formation of the intermediate GDP-4-keto-6-deoxy-D-mannose. In Arabidopsis, the MUR1 encodes a protein which was shown to possess this catalytic activity. In Arabidopsis, E.coli and humans, the second and third reactions steps have been shown to be catalyzed by a single bifunctional polypeptide: GDP-4-keto-6-deoxymannose-3,5-epimerase-4-reductase [PMID 12881408, 9525924, 8910301]. The coexpression of Arabidopsis thaliana MUR1 and GER1 (encoding for GDP-4-keto-6-deoxymannose-3,5-epimerase-4-reductase) genes in yeast cells led to the production of GDP-Fuc from GDP-Man [PMID 12881408].

Reaction steps:
1. GDP-α-D-mannose => GDP-4-dehydro-α-D-rhamnose + H2O (EC 4.2.1.47; GDPMANDEHYDRA-RXN)
   enzyme: GDP-mannose 4,6-dehydratase, encoded by Bradi1g51460
2. GDP-4-dehydro-α-D-rhamnose => GDP-4-dehydro-6-deoxy-β-L-galactose (EC 5; FCLEPIM-RXN)
   enzyme: enzyme, encoded by Bradi1g31027
3. GDP-4-dehydro-6-deoxy-β-L-galactose + NADPH + H+ => GDP-β-L-fucose + NADP+ (EC 1; FCLREDUCT-RXN)
   enzyme: enzyme, encoded by Bradi1g31027

Genes (2): Bradi1g51460, Bradi1g31027
